Protein homeostasis > ubiquitin-proteasome system > N-degron pathways > Pro/N-degron pathway > GID ubiquitination complex > ubiquitin-conjugating component GID3
Vaccinium macrocarpon, MapMan bin assignment (PLAZA 5.0)

Identifier: 19.2.1.3.1.3
Parent bin: Protein homeostasis > ubiquitin-proteasome system > N-degron pathways > Pro/N-degron pathway > GID ubiquitination complex

Genes assigned to this bin (3):
- vmacro20922
- vmacro13263
- vmacro05809
